Organism: Anopheles epiroticus. Proteins placed by automatic annotation (unreviewed entries).

Sub-pathway: D-glyceraldehyde 3-phosphate and glycerone phosphate from D-glucose
Step 1 of 4: hexokinase (EC 2.7.1.1); glucokinase (EC 2.7.1.2); mannokinase (EC 2.7.1.7). Genes: AEPI006649 (A0A182PI87)
  D-glucose + ATP = D-glucose 6-phosphate + ADP + H(+) [RHEA:17825]
  a D-hexose + ATP = a D-hexose 6-phosphate + ADP + H(+) [RHEA:22740]
  D-fructose + ATP = D-fructose 6-phosphate + ADP + H(+) [RHEA:16125]
  D-mannose + ATP = D-mannose 6-phosphate + ADP + H(+) [RHEA:11028]
Step 2 of 4: glucose-6-phosphate isomerase (EC 5.3.1.9). Genes: pgi (A0A182PGC1)
  alpha-D-glucose 6-phosphate = beta-D-fructose 6-phosphate [RHEA:11816]
Step 3 of 4: 6-phosphofructokinase (EC 2.7.1.11). Genes: AEPI001469 (A0A182P3I4)
  beta-D-fructose 6-phosphate + ATP = beta-D-fructose 1,6-bisphosphate + ADP + H(+) [RHEA:16109]
Step 4 of 4: fructose-bisphosphate aldolase (EC 4.1.2.13). Genes: AEPI000297 (A0A182P065)
  beta-D-fructose 1,6-bisphosphate = D-glyceraldehyde 3-phosphate + dihydroxyacetone phosphate [RHEA:14729]

Sub-pathway: D-glyceraldehyde 3-phosphate from glycerone phosphate
Step 1 of 1: triose-phosphate isomerase (EC 5.3.1.1). Genes: AEPI006084 (A0A182PGM5)
  D-glyceraldehyde 3-phosphate = dihydroxyacetone phosphate [RHEA:18585]

Sub-pathway: pyruvate from D-glyceraldehyde 3-phosphate
Step 1 of 5: glyceraldehyde-3-phosphate dehydrogenase (phosphorylating) (EC 1.2.1.12); glyceraldehyde-3-phosphate dehydrogenase (NAD(P)(+)) (phosphorylating) (EC 1.2.1.59). Genes: AEPI003079 (A0A182P826)
  D-glyceraldehyde 3-phosphate + phosphate + NAD(+) = (2R)-3-phospho-glyceroyl phosphate + NADH + H(+) [RHEA:10300]
Step 2 of 5: phosphoglycerate kinase (EC 2.7.2.3). Genes: AEPI002160 (A0A182P5H0)
  (2R)-3-phosphoglycerate + ATP = (2R)-3-phospho-glyceroyl phosphate + ADP [RHEA:14801]
Step 5 of 5: pyruvate kinase (EC 2.7.1.40). Genes: AEPI011246 (A0A182PWA9)
  pyruvate + ATP = phosphoenolpyruvate + ADP + H(+) [RHEA:18157]

Not placed at a step:
Other members. Genes: AEPI000395 (A0A182P0G3)

Pathway: glycolysis (carbohydrate degradation) in Anopheles epiroticus.
